Organism: Micromonospora mirobrigensis. Proteins placed by automatic annotation (unreviewed entries).

Member: long-chain-acyl-CoA dehydrogenase (EC 1.3.8.8); medium-chain acyl-CoA dehydrogenase (EC 1.3.8.7). Genes: GA0070564_11176 (A0A1C5AJM8)
  a long-chain 2,3-saturated fatty acyl-CoA + oxidized [electron-transfer flavoprotein] + H(+) = a long-chain (2E)-enoyl-CoA + reduced [electron-transfer flavoprotein] [RHEA:17721]
  a medium-chain 2,3-saturated fatty acyl-CoA + oxidized [electron-transfer flavoprotein] + H(+) = a medium-chain (2E)-enoyl-CoA + reduced [electron-transfer flavoprotein] [RHEA:14477]
  a 2,3-saturated acyl-CoA + A = a 2,3-dehydroacyl-CoA + AH2 [RHEA:48608]
Member: 3-hydroxyacyl-CoA dehydrogenase (EC 1.1.1.35). Genes: GA0070564_107177 (A0A1C5A1U8)
  a (3S)-3-hydroxyacyl-CoA + NAD(+) = a 3-oxoacyl-CoA + NADH + H(+) [RHEA:22432]

Pathway: fatty acid beta-oxidation (lipid metabolism) in Micromonospora mirobrigensis.
